L-cysteine biosynthesis in Xylanimonas oleitrophica

Class: Amino-acid biosynthesis. Proteins placed by automatic annotation (unreviewed entries).

Sub-pathway: L-cysteine from L-homocysteine and L-serine
Step 1 of 2: cystathionine beta-synthase (EC 4.2.1.22). Genes: DNL40_05045 (A0A2W5WRZ4)
  L-homocysteine + L-serine = L,L-cystathionine + H2O [RHEA:10112]
